# Biotin metabolism - Bacteroides nordii
KEGG pathway bno00780
Organism: Bacteroides nordii (Prokaryotes > Bacteria > Bacteroidota > Bacteroides)
Derived from the reference map by orthology, which does not show that the pathway is active here.
Class: Metabolism > Metabolism of cofactors and vitamins

## Biotin biosynthesis, pimeloyl-ACP/CoA => biotin (module M00123, complete in this genome)
(1) Pimeloyl-[acyl-carrier protein] => 8-Amino-7-oxononanoate. Pimeloyl-[acyl-carrier protein] + L-Alanine <=> 8-Amino-7-oxononanoate + Acyl-carrier protein + CO2 (R10124, EC 2.3.1.47). Catalysed by 8-amino-7-oxononanoate synthase: K8P02_10845.
(2) New starting compound: Pimeloyl-CoA => 8-Amino-7-oxononanoate. Pimeloyl-CoA + L-Alanine <=> 8-Amino-7-oxononanoate + CoA + CO2 (R03210, EC 2.3.1.47). Catalysed by 8-amino-7-oxononanoate synthase: K8P02_10845.
(3) 8-Amino-7-oxononanoate => 7,8-Diaminononanoate. S-Adenosyl-L-methionine + 8-Amino-7-oxononanoate <=> S-Adenosyl-4-methylthio-2-oxobutanoate + 7,8-Diaminononanoate (R03231, EC 2.6.1.62). Catalysed by adenosylmethionine---8-amino-7-oxononanoate aminotransferase: bioA (K8P02_10840).
(4) 7,8-Diaminononanoate => Dethiobiotin. ATP + 7,8-Diaminononanoate + CO2 <=> ADP + Orthophosphate + Dethiobiotin (R03182, EC 6.3.3.3). Catalysed by dethiobiotin synthetase: bioD (K8P02_10860).
(5) Dethiobiotin => Biotin. Dethiobiotin + Sulfur donor + 2 S-Adenosyl-L-methionine + 2 e- + 2 H+ <=> Biotin + 2 L-Methionine + 2 5'-Deoxyadenosine (R01078, EC 2.8.1.6). Catalysed by biotin synthase: hydE (K8P02_12910).

## Pimeloyl-ACP biosynthesis, BioC-BioH pathway, malonyl-ACP => pimeloyl-ACP (module M00572, partly present)
(1) Malonyl-[acyl-carrier protein] => Malonyl-[acp] methyl ester. S-Adenosyl-L-methionine + Malonyl-[acyl-carrier protein] <=> S-Adenosyl-L-homocysteine + Malonyl-[acp] methyl ester (R09543, EC 2.1.1.197). Catalysed by malonyl-CoA O-methyltransferase: bioC (K8P02_10855).
(2) Malonyl-[acp] methyl ester => 3-Ketoglutaryl-[acp] methyl ester. Malonyl-[acp] methyl ester + Malonyl-[acyl-carrier protein] <=> 3-Ketoglutaryl-[acp] methyl ester + CO2 + Acyl-carrier protein (R10115, EC 2.3.1.179). Catalysed by 3-oxoacyl-[acyl-carrier-protein] synthase II: fabF (K8P02_19280).
(3) 3-Ketoglutaryl-[acp] methyl ester => 3-Hydroxyglutaryl-[acp] methyl ester. 3-Ketoglutaryl-[acp] methyl ester + NADPH + H+ <=> 3-Hydroxyglutaryl-[acp] methyl ester + NADP+ (R10116, EC 1.1.1.100). Catalysed by 3-oxoacyl-[acyl-carrier protein] reductase: fabG (K8P02_15370).
(4) 3-Hydroxyglutaryl-[acp] methyl ester => Enoylglutaryl-[acp] methyl ester. Reaction R10117. No gene is listed for this step.
(5) Enoylglutaryl-[acp] methyl ester => Glutaryl-[acp] methyl ester. Enoylglutaryl-[acp] methyl ester + NADPH + H+ <=> Glutaryl-[acp] methyl ester + NADP+ (R10118, EC 1.3.1.10). Catalysed by enoyl-[acyl-carrier protein] reductase I: K8P02_01000.
(6) Glutaryl-[acp] methyl ester => 3-Ketopimeloyl-[acp] methyl ester. Glutaryl-[acp] methyl ester + Malonyl-[acyl-carrier protein] <=> 3-Ketopimeloyl-[acp] methyl ester + CO2 + Acyl-carrier protein (R10119, EC 2.3.1.179). Catalysed by 3-oxoacyl-[acyl-carrier-protein] synthase II: fabF.
(7) 3-Ketopimeloyl-[acp] methyl ester => 3-Hydroxypimeloyl-[acp] methyl ester. 3-Ketopimeloyl-[acp] methyl ester + NADPH + H+ <=> 3-Hydroxypimeloyl-[acp] methyl ester + NADP+ (R10120, EC 1.1.1.100). Catalysed by 3-oxoacyl-[acyl-carrier protein] reductase: fabG.
(8) 3-Hydroxypimeloyl-[acp] methyl ester => Enoylpimeloyl-[acp] methyl ester. Reaction R10121. No gene is listed for this step.
(9) Enoylpimeloyl-[acp] methyl ester => Pimeloyl-[acyl-carrier protein] methyl ester. Enoylpimeloyl-[acp] methyl ester + NADPH + H+ <=> Pimeloyl-[acyl-carrier protein] methyl ester + NADP+ (R10122, EC 1.3.1.10). Catalysed by enoyl-[acyl-carrier protein] reductase I: K8P02_01000.
(10) Pimeloyl-[acyl-carrier protein] methyl ester => Pimeloyl-[acyl-carrier protein]. Reaction R09725. No gene is listed for this step.

## Further reactions
* 8-Amino-7-(carboxyamino)nonanoate => Dethiobiotin. 8-Amino-7-(carboxyamino)nonanoate + ATP <=> Dethiobiotin + ADP + Orthophosphate (R12934, EC 6.3.3.3). Catalysed by dethiobiotin synthetase: bioD.
* Biotin => Biotinyl-5'-AMP. ATP + Biotin <=> Diphosphate + Biotinyl-5'-AMP (R01074, EC 6.3.4.15). Catalysed by BirA family transcriptional regulator, biotin operon repressor / biotin---[acetyl-CoA-carboxylase] ligase: K8P02_00165.
* Biotinyl-5'-AMP => Holo-[carboxylase]. Biotinyl-5'-AMP + Apo-[carboxylase] <=> AMP + Holo-[carboxylase] (R05145, EC 6.3.4.15). Catalysed by BirA family transcriptional regulator, biotin operon repressor / biotin---[acetyl-CoA-carboxylase] ligase: K8P02_00165.

## Other genes on the map
* K8P02_07520: aminotransferase class I/II-fold pyridoxal phosphate-dependent enzyme [K00654; EC 2.3.1.50]

## Modules complete in this genome
* Biotin biosynthesis, pimeloyl-ACP/CoA => biotin (M00123)
